One subsystem of Photobacterium_phosphoreum_S17_bc13_testmultiplegenomes (TheMEMOLab/SalmonMicrobialGenomeAtlas_SMGA), a genome-scale metabolic model of Photobacterium phosphoreum: 6 reactions and 9 genes.
The model file names no subsystems; reactions are grouped by the subsystem or pathway that their identifiers have in BiGG, VMH, KEGG or MetaCyc, so a group may be only a fragment of its pathway.

1. carbonate hydro lyase carbon dioxide forming, EC 4.2.1.1
   H+ + Bicarbonate <=> H2O + CO2  (cytosol)
   Genes: Photobacterium_phosphoreum_S17_bc13__testmultiplegenomes.RAST.CDS.1626 or Photobacterium_phosphoreum_S17_bc13__testmultiplegenomes.RAST.CDS.2236

2. ammonia NAD plus oxidoreductase, EC 1.7.1.10, 1.7.99.1
   H2O + Ammonium + NAD+ <=> 2 H+ + NADH + hdxlamn  (cytosol)
   Genes: Photobacterium_phosphoreum_S17_bc13__testmultiplegenomes.RAST.CDS.3440

3. NIRBD RXNc, EC 1.6.6.-, 1.7.1.15, 1.7.1.4
   5 H+ + 3 NADH + Nitrite => 2 H2O + Ammonium + 3 NAD+  (cytosol)
   Genes: (Photobacterium_phosphoreum_S17_bc13__testmultiplegenomes.RAST.CDS.867 or Photobacterium_phosphoreum_S17_bc13__testmultiplegenomes.RAST.CDS.2859) and (Photobacterium_phosphoreum_S17_bc13__testmultiplegenomes.RAST.CDS.2860 or Photobacterium_phosphoreum_S17_bc13__testmultiplegenomes.RAST.CDS.868) and Photobacterium_phosphoreum_S17_bc13__testmultiplegenomes.RAST.CDS.2856

4. Nitrite reductase NADPH, EC 1.7.1.4
   5 H+ + 3 NADPH + Nitrite => 2 H2O + Ammonium + 3 NADP+  (cytosol)
   Genes: (Photobacterium_phosphoreum_S17_bc13__testmultiplegenomes.RAST.CDS.2860 or Photobacterium_phosphoreum_S17_bc13__testmultiplegenomes.RAST.CDS.868) or (Photobacterium_phosphoreum_S17_bc13__testmultiplegenomes.RAST.CDS.867 or Photobacterium_phosphoreum_S17_bc13__testmultiplegenomes.RAST.CDS.2859)

5. nitrous oxide NAD plus oxidoreductase, EC 1.7.1.14
   H+ + NADH + 2 Nitric oxide => H2O + NAD+ + Nitrous oxide  (cytosol)
   Genes: Photobacterium_phosphoreum_S17_bc13__testmultiplegenomes.RAST.CDS.3252

6. carbamate hydro lyase, EC 3.5.1.110, 4.2.1.104
   2 H+ + cbmt => CO2 + Ammonium  (cytosol)
   Genes: unknown gene

Subsystem: Nitrogen metabolism